MapMan bin: Coenzyme metabolism > FMN/FAD biosynthesis > riboflavin synthase (RibC)
Species: Spirodela polyrhiza
Database: MapMan bin assignment (PLAZA 5.0)
Identifier: 7.10.8
Parent bin: Coenzyme metabolism > FMN/FAD biosynthesis

Genes assigned to this bin (1):
- Spipo14G0025700
